L-phenylalanine degradation in Colletotrichum tanaceti

Class: Amino-acid degradation. Proteins placed by automatic annotation (unreviewed entries).

Sub-pathway: acetoacetate and fumarate from L-phenylalanine
Step 6 of 6: fumarylacetoacetase (EC 3.7.1.2). Genes: fahA (CTA1_2346, A0A4U6XC43)
  4-fumarylacetoacetate + H2O = acetoacetate + fumarate + H(+) [RHEA:10244]

Not placed at a step:
Other members. Genes: hgd (CTA1_5850, A0A4U6X7C5), hgd (CTA1_1794, A0A4U6XL40), B23G1.170 (CTA1_1459, A0A4U6XV67), hmgA (CTA1_8258, A0A4V6DHC1)
